A KEGG organism pathway
Organism: Shewanella baltica OS195 (Prokaryotes > Bacteria > other Gammaproteobacteria > Shewanella)
The steps and any description are KEGG's general ones. This genome's genes are matched to them by orthology.

[Genes]
- Sbal195_0456: peptidase M4 thermolysin [K08604; EC 3.4.24.25]

The pathway described above: Vibrio cholerae infection - Shewanella baltica OS195
KEGG pathway sbn05110
Class: Human Diseases > Infectious disease: bacterial

Cholera toxin (CTX) is one of the main virulence factors of Vibrio cholerae. Once secreted, CTX B-chain (CTXB) binds to ganglioside GM1 on the surface of the host's cells. After binding takes place, the entire CTX complex is carried from plasma membrane (PM) to endoplasmic reticulum (ER). In the ER, the A-chain (CTXA) is recognized by protein disulfide isomerase (PDI), unfolded, and delivered to the membrane where the membrane-associated ER-oxidase, Ero1, oxidizes PDI to release the CTXA into the protein-conducting channel, Sec61. CTXA is then retro-translocated to the cytosol and induces water and electrolyte secretion by increasing cAMP levels via adenylate cyclase (AC) to exert toxicity. Other than CTX, Vibrio cholerae generates several toxins that are perilous to eukaryotic cells. Zonula occludens toxin (ZOT) causes tight junction disruption through protein kinase C-dependent actin polymerization. RTX toxin (RtxA) causes actin depolymerization by covalently cross-linking actin monomers into dimers, trimers, and higher multimers. Vibrio cholerae cytolysin (VCC) is an important pore-forming toxin. The assembly of VCC anion channels in cells cause vacuolization and lysis.
